# Notch signaling pathway - Diprion similis
KEGG pathway dsm04330
Organism: Diprion similis (Eukaryotes > Animals > Insects > Hymenoptera)
Projected from a reference pathway through KEGG orthologs, so not all of it need apply to this organism.
Class: Environmental Information Processing > Signal transduction

Interactions and regulation (reference wiring, genes placed by orthology):
- fng activates and inhibits N.
- N is linked to Su(H) via Notch intracellular domain.
- Su(H) binds Bx42.
- Su(H) induces expression of Hey.
- Delta activates N.
- Ser activates and inhibits N.
- Tace activates N.
- numb inhibits N.
- The complex of aph-1 + Psn + pen-2 + Nct activates N.
- KAT2A activates Su(H).
- dsh inhibits N.
- The complex of HDAC1 + CtBP inhibits Su(H).
- The complex of HDAC1 + gro/124413087 [GRO]/124413125 [GRO] inhibits Su(H).
- HDAC1 inhibits Su(H).

Genes:
- Delta (124409313): neurogenic locus protein delta-like [K06051]
- Ser (124405546): protein jagged-1-like [K06052]
- fng (124407895): fringe glycosyltransferase [K05948; EC 2.4.1.222]
- N (124416772): neurogenic locus Notch protein isoform X1 [K02599]
- Su(H) (124411192): suppressor of hairless protein [K06053]
- Hey (124410975): hairy/enhancer-of-split related with YRPW motif protein-like [K09091]
- dsh (124406395): segment polarity protein dishevelled homolog DVL-3 isoform X1 [K02353]
- numb (124416793): protein numb isoform X1 [K06057]
- Tace (124408540): ADAM 17-like protease [K06059; EC 3.4.24.86]
- Psn (124406002): presenilin-1 [K04505; EC 3.4.23.-]
- pen-2 (124409505): gamma-secretase subunit PEN-2 [K06170]
- Nct (124409896): nicastrin isoform X1 [K06171]
- aph-1 (124407343): gamma-secretase subunit Aph-1 [K06172]
- KAT2A (124408452): histone acetyltransferase KAT2A [K06062; EC 2.3.1.48]
- Bx42 (124414717): puff-specific protein Bx42 [K06063]
- CtBP (124412136): C-terminal-binding protein isoform X1 [K04496; EC 1.1.1.428]
- gro (124412998): protein groucho isoform X1 [K04497]
- 124413087: protein groucho-like isoform X1 [K04497]
- 124413125: protein groucho-like isoform X1 [K04497]
- HDAC1 (124408787): histone deacetylase HDAC1 [K06067; EC 3.5.1.98]
